L-valine biosynthesis in Bradyrhizobium rifense

Class: Amino-acid biosynthesis. Proteins placed by automatic annotation (unreviewed entries).

Sub-pathway: L-valine from pyruvate
Step 1 of 4: acetolactate synthase (EC 2.2.1.6). Genes: FXB40_44150 (A0A5D3K1R6), ilvN (FXB40_44160, A0A5D3K2W5)
  2 pyruvate + H(+) = (2S)-2-acetolactate + CO2 [RHEA:25249]
Step 2 of 4: ketol-acid reductoisomerase (NADP(+)) (EC 1.1.1.86); ketol-acid reductoisomerase [NAD(P)(+)] (EC 1.1.1.383). Genes: ilvC (FXB40_44185, A0A5D3JZD5)
  (2R)-2,3-dihydroxy-3-methylbutanoate + NADP(+) = (2S)-2-acetolactate + NADPH + H(+) [RHEA:22068]
  (2R,3R)-2,3-dihydroxy-3-methylpentanoate + NADP(+) = (S)-2-ethyl-2-hydroxy-3-oxobutanoate + NADPH + H(+) [RHEA:13493]
Step 3 of 4: dihydroxy-acid dehydratase (EC 4.2.1.9). Genes: ilvD (FXB40_34335, A0A5D3K6A5), ilvD (FXB40_41045, A0A5D3KC53), ilvD (FXB40_13545, A0A5D3KJI8)
  (2R,3R)-2,3-dihydroxy-3-methylpentanoate = (S)-3-methyl-2-oxopentanoate + H2O [RHEA:27694]
  (2R)-2,3-dihydroxy-3-methylbutanoate = 3-methyl-2-oxobutanoate + H2O [RHEA:24809]
Step 4 of 4: branched-chain-amino-acid transaminase (EC 2.6.1.42). Genes: FXB40_39415 (A0A5D3JZX0)
  L-isoleucine + 2-oxoglutarate = (S)-3-methyl-2-oxopentanoate + L-glutamate [RHEA:24801]
  L-valine + 2-oxoglutarate = 3-methyl-2-oxobutanoate + L-glutamate [RHEA:24813]
  L-leucine + 2-oxoglutarate = 4-methyl-2-oxopentanoate + L-glutamate [RHEA:18321]
